# Coenzyme metabolism > coenzyme A biosynthesis > phosphopantothenoylcysteine decarboxylase

Organism: Zoysia japonica ssp. nagirizaki
Source: MapMan bin assignment (PLAZA 5.0)

Genes assigned to this bin (1):
- Zjn_sc00049.1.g03040.1.cf.mkhc

Identifier: 7.4.4
Parent bin: Coenzyme metabolism > coenzyme A biosynthesis
